cervical squamous cell carcinoma
Mus musculus, Rat Genome Database disease ontology annotations

A cervix carcinoma that has material basis in squamous cells of the cervix.

Identifier: DOID:3744
Synonyms: squamous cell carcinoma of cervix; squamous cell carcinoma of the cervix uteri
Parent terms: is a squamous cell carcinoma; is a cervix carcinoma
Evidence codes: ISO sequence orthology

Genes annotated directly (23):
- Fos (Fos proto-oncogene, AP-1 transcription factor subunit): disease progression, ISO PMID:15514944
- Fgf7 (fibroblast growth factor 7): ISO PMID:17306351
- Pik3ca (phosphatidylinositol-4,5-bisphosphate 3-kinase catalytic subunit alpha): ISO from ClinVar PMID:15016963
- Foxp3 (forkhead box P3): severity, ISO PMID:28086903
- Pdpn (podoplanin): disease progression, ISO PMID:16528371
- Mir31 (microRNA 31): ISO PMID:21658006
- Brip1 (BRCA1 interacting protein C-terminal helicase 1): severity, ISO PMID:24708616
- Birc2 (baculoviral IAP repeat-containing 2): disease progression, ISO PMID:12208731
- Tnfsf4 (tumor necrosis factor (ligand) superfamily, member 4): severity, ISO PMID:28086903
- Bax (BCL2-associated X protein): ISO PMID:17694953
- Cd82 (CD82 antigen): ISO PMID:15642213
- Tnfrsf4 (tumor necrosis factor receptor superfamily, member 4): severity, ISO PMID:28086903
- Fosl1 (fos-like antigen 1): ISO PMID:15514944
- Tmbim6 (transmembrane BAX inhibitor motif containing 6): disease progression, ISO PMID:15337562
- Tymp (thymidine phosphorylase): disease progression, ISO PMID:16803522
- Ccl22 (C-C motif chemokine ligand 22): severity, ISO PMID:28086903
- Trp53 (transformation related protein 53): disease progression, ISO PMID:17969407
- Timp2 (tissue inhibitor of metalloproteinase 2): ISO PMID:16619570
- Smad3 (SMAD family member 3): severity, ISO PMID:28086903
- Adar (adenosine deaminase, RNA-specific): disease progression, ISO PMID:28109322
- Csf1r (colony stimulating factor 1 receptor): ISO PMID:18565574
- Ccr4 (C-C motif chemokine receptor 4): severity, ISO PMID:28086903
- Mir21a (microRNA 21a): ISO PMID:26010154

Shown not to apply (1):
- Fgfr3 (fibroblast growth factor receptor 3): no association, ISO PMID:11605053
